RNA processing > pre-mRNA splicing > U2-type-intron-specific major spliceosome > U2 small nuclear ribonucleoprotein particle (snRNP) > protein factor (U2B)
Magnolia biondii, MapMan bin assignment (PLAZA 5.0)

Identifier: 16.2.1.2.2
Parent bin: RNA processing > pre-mRNA splicing > U2-type-intron-specific major spliceosome > U2 small nuclear ribonucleoprotein particle (snRNP)

Genes assigned to this bin (1):
- MBI03_g19570_MAGBIO
